Organism: Verrucomicrobium spinosum DSM 4136 JCM 18804, genome GCF_000172155.1 (Verrucomicrobiota); 5 of 5 orthologous groups of one pathway present.

- GcvP1, Glycine cleavage system protein P (pyridoxal-binding), N-terminal domain (COG0403; EC 1.4.4.2): VSP_RS25430 (WP_009964238.1, 942 aa)
- GcvP2, Glycine cleavage system protein P (pyridoxal-binding), C-terminal domain (COG1003; EC 1.4.4.2): VSP_RS25430 (WP_009964238.1, 942 aa)
- GcvT, Glycine cleavage system protein T (aminomethyltransferase) (COG0404; EC 2.1.2.10): VSP_RS25440 (WP_009964242.1, 371 aa)
- GcvH, Glycine cleavage system protein H (lipoate-binding) (COG0509): VSP_RS25435 (WP_009964240.1, 124 aa), VSP_RS34130 (WP_009959491.1, 162 aa)
- Lpd, Dihydrolipoyl dehydrogenase (COG1249; EC 1.8.1.4): VSP_RS21420 (WP_009963258.1, 479 aa), VSP_RS31120 (WP_009965660.1, 596 aa), VSP_RS32265 (WP_029190928.1, 461 aa)

Pathway or system: Glycine cleavage.
